Nitrogen metabolism in Tropicibacter litoreus R37 CECT 7639
Subsystem of EMBL GEMs Tropicibacter litoreus R37 CECT 7639, a genome-scale metabolic model of Tropicibacter litoreus R37 CECT 7639. It holds 6 reactions and 10 genes.
The model file names no subsystems; reactions are grouped by the subsystem or pathway that their identifiers have in BiGG, VMH, KEGG or MetaCyc, so a group may be only a fragment of its pathway.

1. Allantoinase (ALLTN), EC 3.5.2.5
   Allantoin + H2O -> Allantoate + H+  (cytosol)
   Genes: WP_085794627.1 or WP_085796489.1

2. L-glutamate ferredoxin oxidoreductase (GLMS_syn), EC 1.4.7.1
   2-Oxoglutarate + L-Glutamine + 2 H+ + 2 Reduced ferredoxin -> 2 L-Glutamate + 2 Oxidized ferredoxin  (cytosol)
   Genes: WP_085797239.1

3. GLYCL 2 (GLYCL_2), EC 2.1.2.10
   CO2 + 5,10-Methylenetetrahydrofolate + NADH + Ammonium -> Glycine + NAD+ + 5,6,7,8-Tetrahydrofolate  (cytosol)
   Genes: WP_085797023.1 or WP_085797201.1 or WP_085797524.1

4. Nitrate reductase (Ubiquinol-8) (NO3R1bpp)
   Ubiquinol-8 [cytosol] + Nitrate [periplasm] -> Ubiquinone-8 [cytosol] + H2O [periplasm] + Nitrite [periplasm]
   Genes: WP_085795749.1 and WP_085795750.1 and WP_085795751.1

5. Nitrate reductase (Menaquinol-8) (periplasm) (NO3R2bpp), EC 1.7.99.4
   Menaquinol 8 [cytosol] + Nitrate [periplasm] -> Menaquinone 8 [cytosol] + H2O [periplasm] + Nitrite [periplasm]
   Genes: WP_085795749.1 and WP_085795750.1 and WP_085795751.1

6. Ureidoglycolate hydrolase (UGLYCH), EC 3.5.3.19
   2 H+ + H2O + (-)-Ureidoglycolate -> CO2 + Glyoxylate + 2 Ammonium  (cytosol)
   Genes: WP_085796490.1

Genes: WP_085794627.1, WP_085796489.1, WP_085797239.1, WP_085797023.1, WP_085797201.1, WP_085797524.1, WP_085795749.1, WP_085795750.1, WP_085795751.1, WP_085796490.1